# Cell wall organisation > pectin > rhamnogalacturonan II > biosynthesis > 2-keto-3-deoxymanno-octulosonic acid (KDO) biosynthesis > CMP-KDO synthetase *(KdsB)

Organism: Solanum tuberosum
Source: MapMan bin assignment (Mercator4 v7, UniTato)

Genes assigned to this bin (2):
- Soltu.DM.07G024360
- Soltu.DM.10G002320

Identifier: 21.3.3.1.2.3
Parent bin: Cell wall organisation > pectin > rhamnogalacturonan II > biosynthesis > 2-keto-3-deoxymanno-octulosonic acid (KDO) biosynthesis
